# Fatty acid biosynthesis - Clostridium carboxidivorans
KEGG pathway cck00061
Organism: Clostridium carboxidivorans (Prokaryotes > Bacteria > Clostridia > Clostridium)
The steps and any description are KEGG's general ones. This genome's genes are matched to them by orthology.
Class: Metabolism > Lipid metabolism

## Fatty acid biosynthesis, elongation (module M00083, complete in this genome)
1. Acetyl-[acyl-carrier protein] + Malonyl-[acyl-carrier protein] => Acetoacetyl-[acp]. Acetyl-[acyl-carrier protein] + Malonyl-[acyl-carrier protein] <=> Acetoacetyl-[acp] + CO2 + Acyl-carrier protein (R04355, EC 2.3.1.179). Catalysed by 3-oxoacyl-[acyl-carrier-protein] synthase II: Ccar_20435.
2. Acetoacetyl-[acp] <=> (3R)-3-Hydroxybutanoyl-[acyl-carrier protein]. (3R)-3-Hydroxybutanoyl-[acyl-carrier protein] + NADP+ <=> Acetoacetyl-[acp] + NADPH + H+ (R04533, EC 1.1.1.100). Catalysed by 3-oxoacyl-[acyl-carrier protein] reductase: Ccar_11090, Ccar_15215, Ccar_17355, Ccar_20440.
3. (3R)-3-Hydroxybutanoyl-[acyl-carrier protein] <=> But-2-enoyl-[acyl-carrier protein]. (3R)-3-Hydroxybutanoyl-[acyl-carrier protein] <=> But-2-enoyl-[acyl-carrier protein] + H2O (R04428, EC 4.2.1.59). Catalysed by 3-hydroxyacyl-[acyl-carrier-protein] dehydratase: Ccar_20425.
4. But-2-enoyl-[acyl-carrier protein] <=> Butyryl-[acp]. Butyryl-[acp] + NAD+ <=> But-2-enoyl-[acyl-carrier protein] + NADH + H+ (R04429, EC 1.3.1.9). Catalysed by enoyl-[acyl-carrier protein] reductase II: Ccar_20450.
5. Butyryl-[acp] + Malonyl-[acyl-carrier protein] => 3-Oxohexanoyl-[acp]. Butyryl-[acp] + Malonyl-[acyl-carrier protein] <=> 3-Oxohexanoyl-[acp] + CO2 + Acyl-carrier protein (R04952, EC 2.3.1.179). Catalysed by 3-oxoacyl-[acyl-carrier-protein] synthase II: Ccar_20435.
6. 3-Oxohexanoyl-[acp] <=> (3R)-3-Hydroxyhexanoyl-[acyl-carrier protein]. (3R)-3-Hydroxyhexanoyl-[acyl-carrier protein] + NADP+ <=> 3-Oxohexanoyl-[acp] + NADPH + H+ (R04953, EC 1.1.1.100). Catalysed by 3-oxoacyl-[acyl-carrier protein] reductase: Ccar_11090, Ccar_15215, Ccar_17355, Ccar_20440.
7. (3R)-3-Hydroxyhexanoyl-[acyl-carrier protein] <=> trans-Hex-2-enoyl-[acp]. (3R)-3-Hydroxyhexanoyl-[acyl-carrier protein] <=> trans-Hex-2-enoyl-[acp] + H2O (R04954, EC 4.2.1.59). Catalysed by 3-hydroxyacyl-[acyl-carrier-protein] dehydratase: Ccar_20425.
8. trans-Hex-2-enoyl-[acp] <=> Hexanoyl-[acp]. Hexanoyl-[acp] + NAD+ <=> trans-Hex-2-enoyl-[acp] + NADH + H+ (R04955, EC 1.3.1.9). Catalysed by enoyl-[acyl-carrier protein] reductase II: Ccar_20450.
9. Hexanoyl-[acp] + Malonyl-[acyl-carrier protein] => 3-Oxooctanoyl-[acp]. Hexanoyl-[acp] + Malonyl-[acyl-carrier protein] <=> 3-Oxooctanoyl-[acp] + CO2 + Acyl-carrier protein (R04957, EC 2.3.1.179). Catalysed by 3-oxoacyl-[acyl-carrier-protein] synthase II: Ccar_20435.
10. 3-Oxooctanoyl-[acp] <=> (3R)-3-Hydroxyoctanoyl-[acyl-carrier protein]. (3R)-3-Hydroxyoctanoyl-[acyl-carrier protein] + NADP+ <=> 3-Oxooctanoyl-[acp] + NADPH + H+ (R04536, EC 1.1.1.100). Catalysed by 3-oxoacyl-[acyl-carrier protein] reductase: Ccar_11090, Ccar_15215, Ccar_17355, Ccar_20440.
11. (3R)-3-Hydroxyoctanoyl-[acyl-carrier protein] <=> trans-Oct-2-enoyl-[acp]. (3R)-3-Hydroxyoctanoyl-[acyl-carrier protein] <=> trans-Oct-2-enoyl-[acp] + H2O (R04537, EC 4.2.1.59). Catalysed by 3-hydroxyacyl-[acyl-carrier-protein] dehydratase: Ccar_20425.
12. trans-Oct-2-enoyl-[acp] <=> Octanoyl-[acp]. Octanoyl-[acp] + NAD+ <=> trans-Oct-2-enoyl-[acp] + NADH + H+ (R04958, EC 1.3.1.9). Catalysed by enoyl-[acyl-carrier protein] reductase II: Ccar_20450.
13. Octanoyl-[acp] + Malonyl-[acyl-carrier protein] => 3-Oxodecanoyl-[acp]. Octanoyl-[acp] + Malonyl-[acyl-carrier protein] <=> 3-Oxodecanoyl-[acp] + CO2 + Acyl-carrier protein (R04960, EC 2.3.1.179). Catalysed by 3-oxoacyl-[acyl-carrier-protein] synthase II: Ccar_20435.
14. 3-Oxodecanoyl-[acp] <=> (3R)-3-Hydroxydecanoyl-[acyl-carrier protein]. (3R)-3-Hydroxydecanoyl-[acyl-carrier protein] + NADP+ <=> 3-Oxodecanoyl-[acp] + NADPH (R04534, EC 1.1.1.100). Catalysed by 3-oxoacyl-[acyl-carrier protein] reductase: Ccar_11090, Ccar_15215, Ccar_17355, Ccar_20440.
15. (3R)-3-Hydroxydecanoyl-[acyl-carrier protein] <=> trans-Dec-2-enoyl-[acp]. (3R)-3-Hydroxydecanoyl-[acyl-carrier protein] <=> trans-Dec-2-enoyl-[acp] + H2O (R04535, EC 4.2.1.59). Catalysed by 3-hydroxyacyl-[acyl-carrier-protein] dehydratase: Ccar_20425.
16. trans-Dec-2-enoyl-[acp] <=> Decanoyl-[acp]. Decanoyl-[acp] + NAD+ <=> trans-Dec-2-enoyl-[acp] + NADH + H+ (R04961, EC 1.3.1.9). Catalysed by enoyl-[acyl-carrier protein] reductase II: Ccar_20450.
17. Decanoyl-[acp] + Malonyl-[acyl-carrier protein] => 3-Oxododecanoyl-[acp]. Decanoyl-[acp] + Malonyl-[acyl-carrier protein] <=> 3-Oxododecanoyl-[acp] + CO2 + Acyl-carrier protein (R04963, EC 2.3.1.179). Catalysed by 3-oxoacyl-[acyl-carrier-protein] synthase II: Ccar_20435.
18. 3-Oxododecanoyl-[acp] <=> (3R)-3-Hydroxydodecanoyl-[acyl-carrier protein]. (3R)-3-Hydroxydodecanoyl-[acyl-carrier protein] + NADP+ <=> 3-Oxododecanoyl-[acp] + NADPH + H+ (R04964, EC 1.1.1.100). Catalysed by 3-oxoacyl-[acyl-carrier protein] reductase: Ccar_11090, Ccar_15215, Ccar_17355, Ccar_20440.
19. (3R)-3-Hydroxydodecanoyl-[acyl-carrier protein] <=> trans-Dodec-2-enoyl-[acp]. (3R)-3-Hydroxydodecanoyl-[acyl-carrier protein] <=> trans-Dodec-2-enoyl-[acp] + H2O (R04965, EC 4.2.1.59). Catalysed by 3-hydroxyacyl-[acyl-carrier-protein] dehydratase: Ccar_20425.
20. trans-Dodec-2-enoyl-[acp] <=> Dodecanoyl-[acyl-carrier protein]. Dodecanoyl-[acyl-carrier protein] + NAD+ <=> trans-Dodec-2-enoyl-[acp] + NADH + H+ (R04724, EC 1.3.1.9). Catalysed by enoyl-[acyl-carrier protein] reductase II: Ccar_20450.
21. Dodecanoyl-[acyl-carrier protein] + Malonyl-[acyl-carrier protein] => 3-Oxotetradecanoyl-[acp]. Dodecanoyl-[acyl-carrier protein] + Malonyl-[acyl-carrier protein] <=> 3-Oxotetradecanoyl-[acp] + CO2 + Acyl-carrier protein (R04726, EC 2.3.1.179). Catalysed by 3-oxoacyl-[acyl-carrier-protein] synthase II: Ccar_20435.
22. 3-Oxotetradecanoyl-[acp] <=> (3R)-3-Hydroxytetradecanoyl-[acyl-carrier protein]. (3R)-3-Hydroxytetradecanoyl-[acyl-carrier protein] + NADP+ <=> 3-Oxotetradecanoyl-[acp] + NADPH + H+ (R04566, EC 1.1.1.100). Catalysed by 3-oxoacyl-[acyl-carrier protein] reductase: Ccar_11090, Ccar_15215, Ccar_17355, Ccar_20440.
23. (3R)-3-Hydroxytetradecanoyl-[acyl-carrier protein] <=> trans-Tetradec-2-enoyl-[acp]. (3R)-3-Hydroxytetradecanoyl-[acyl-carrier protein] <=> trans-Tetradec-2-enoyl-[acp] + H2O (R04568, EC 4.2.1.59). Catalysed by 3-hydroxyacyl-[acyl-carrier-protein] dehydratase: Ccar_20425.
24. trans-Tetradec-2-enoyl-[acp] <=> Tetradecanoyl-[acp]. Tetradecanoyl-[acp] + NAD+ <=> trans-Tetradec-2-enoyl-[acp] + NADH + H+ (R04966, EC 1.3.1.9). Catalysed by enoyl-[acyl-carrier protein] reductase II: Ccar_20450.
25. Tetradecanoyl-[acp] + Malonyl-[acyl-carrier protein] => 3-Oxohexadecanoyl-[acp]. Tetradecanoyl-[acp] + Malonyl-[acyl-carrier protein] <=> 3-Oxohexadecanoyl-[acp] + CO2 + Acyl-carrier protein (R04968, EC 2.3.1.179). Catalysed by 3-oxoacyl-[acyl-carrier-protein] synthase II: Ccar_20435.
26. 3-Oxohexadecanoyl-[acp] <=> (3R)-3-Hydroxypalmitoyl-[acyl-carrier protein]. (3R)-3-Hydroxypalmitoyl-[acyl-carrier protein] + NADP+ <=> 3-Oxohexadecanoyl-[acp] + NADPH + H+ (R04543, EC 1.1.1.100). Catalysed by 3-oxoacyl-[acyl-carrier protein] reductase: Ccar_11090, Ccar_15215, Ccar_17355, Ccar_20440.
27. (3R)-3-Hydroxypalmitoyl-[acyl-carrier protein] <=> trans-Hexadec-2-enoyl-[acp]. (3R)-3-Hydroxypalmitoyl-[acyl-carrier protein] <=> trans-Hexadec-2-enoyl-[acp] + H2O (R04544, EC 4.2.1.59). Catalysed by 3-hydroxyacyl-[acyl-carrier-protein] dehydratase: Ccar_20425.
28. trans-Hexadec-2-enoyl-[acp] <=> Hexadecanoyl-[acp]. Hexadecanoyl-[acp] + NAD+ <=> trans-Hexadec-2-enoyl-[acp] + NADH + H+ (R04969, EC 1.3.1.9). Catalysed by enoyl-[acyl-carrier protein] reductase II: Ccar_20450.

## Fatty acid biosynthesis, initiation (module M00082, complete in this genome)
1. Acetyl-CoA <=> Malonyl-CoA. ATP + Acetyl-CoA + HCO3- <=> ADP + Orthophosphate + Malonyl-CoA (R00742, EC 6.4.1.2). Catalysed by acetyl-CoA carboxylase, biotin carboxylase subunit: Ccar_20420; acetyl-CoA carboxylase carboxyl transferase subunit alpha: Ccar_20410; acetyl-CoA carboxylase carboxyl transferase subunit beta: Ccar_20415; acetyl-CoA carboxylase biotin carboxyl carrier protein: Ccar_20430.
2. Malonyl-CoA => Malonyl-[acyl-carrier protein]. Malonyl-CoA + Acyl-carrier protein <=> CoA + Malonyl-[acyl-carrier protein] (R01626, EC 2.3.1.39). Catalysed by [acyl-carrier-protein] S-malonyltransferase: Ccar_20445.
3. From the substrate of step 1: Acetyl-CoA => Acetyl-[acyl-carrier protein]. Reaction R01624. No gene is listed for this step.
4. Acetyl-[acyl-carrier protein] + Malonyl-[acyl-carrier protein] => Acetoacetyl-[acp]. Reaction R04355 (Ccar_20435), as in step 1 of module M00083.
- Alternative to steps 3-4: Acetyl-CoA + Malonyl-[acyl-carrier protein] => Acetoacetyl-[acp]. Acetyl-CoA + Malonyl-[acyl-carrier protein] <=> Acetoacetyl-[acp] + CoA + CO2 (R10707, EC 2.3.1.180). Catalysed by 3-oxoacyl-[acyl-carrier-protein] synthase III: Ccar_20460.

## Further reactions
- Hexadecanoic acid => Palmitoyl-CoA. ATP + Hexadecanoic acid + CoA <=> AMP + Palmitoyl-CoA + Diphosphate (R01280, EC 6.2.1.3). Catalysed by long-chain-fatty-acid---CoA ligase: Ccar_01595.
- Acyl-[acyl-carrier protein] + Malonyl-[acyl-carrier protein] => 3-Oxoacyl-[acyl-carrier protein]. Acyl-[acyl-carrier protein] + Malonyl-[acyl-carrier protein] <=> 3-Oxoacyl-[acyl-carrier protein] + CO2 + Acyl-carrier protein (R02768, EC 2.3.1.179). Catalysed by 3-oxoacyl-[acyl-carrier-protein] synthase II: Ccar_20435.
- 3-Oxoacyl-[acyl-carrier protein] <=> (3R)-3-Hydroxyacyl-[acyl-carrier protein]. (3R)-3-Hydroxyacyl-[acyl-carrier protein] + NADP+ <=> 3-Oxoacyl-[acyl-carrier protein] + NADPH + H+ (R02767, EC 1.1.1.100). Catalysed by 3-oxoacyl-[acyl-carrier protein] reductase: Ccar_11090, Ccar_15215, Ccar_17355, Ccar_20440.
- (3R)-3-Hydroxyacyl-[acyl-carrier protein] <=> trans-2,3-Dehydroacyl-[acyl-carrier protein]. (3R)-3-Hydroxyacyl-[acyl-carrier protein] <=> trans-2,3-Dehydroacyl-[acyl-carrier protein] + H2O (R10208, EC 4.2.1.59). Catalysed by 3-hydroxyacyl-[acyl-carrier-protein] dehydratase: Ccar_20425.
- trans-2,3-Dehydroacyl-[acyl-carrier protein] <=> Acyl-[acyl-carrier protein]. Acyl-[acyl-carrier protein] + NAD+ <=> trans-2,3-Dehydroacyl-[acyl-carrier protein] + NADH + H+ (R01403, EC 1.3.1.9). Catalysed by enoyl-[acyl-carrier protein] reductase II: Ccar_20450.
- Hexadecanoyl-[acp] + Malonyl-[acyl-carrier protein] => 3-Oxostearoyl-[acp]. Hexadecanoyl-[acp] + Malonyl-[acyl-carrier protein] <=> 3-Oxostearoyl-[acp] + Acyl-carrier protein + CO2 (R07762, EC 2.3.1.179). Catalysed by 3-oxoacyl-[acyl-carrier-protein] synthase II: Ccar_20435.
- 3-Oxostearoyl-[acp] <=> (3R)-3-Hydroxyoctadecanoyl-[acyl-carrier protein]. 3-Oxostearoyl-[acp] + NADPH + H+ <=> (3R)-3-Hydroxyoctadecanoyl-[acyl-carrier protein] + NADP+ (R07763, EC 1.1.1.100). Catalysed by 3-oxoacyl-[acyl-carrier protein] reductase: Ccar_11090, Ccar_15215, Ccar_17355, Ccar_20440.
- (3R)-3-Hydroxyoctadecanoyl-[acyl-carrier protein] <=> (2E)-Octadecenoyl-[acp]. (3R)-3-Hydroxyoctadecanoyl-[acyl-carrier protein] <=> (2E)-Octadecenoyl-[acp] + H2O (R07764, EC 2.3.1.-, 4.2.1.-). Catalysed by 3-hydroxyacyl-[acyl-carrier-protein] dehydratase: Ccar_20425.
- (2E)-Octadecenoyl-[acp] <=> Octadecanoyl-[acyl-carrier protein]. (2E)-Octadecenoyl-[acp] + NADH + H+ <=> Octadecanoyl-[acyl-carrier protein] + NAD+ (R07765, EC 1.3.1.9). Catalysed by enoyl-[acyl-carrier protein] reductase II: Ccar_20450.
- Long-chain fatty acid => Long-chain acyl-CoA. ATP + Long-chain fatty acid + CoA <=> AMP + Diphosphate + Long-chain acyl-CoA (R00390, EC 6.2.1.3). Catalysed by long-chain-fatty-acid---CoA ligase: Ccar_01595.

## Other genes on the map
- Ccar_00715: acyl carrier protein [K02078]
- Ccar_01590: acyl carrier protein [K02078]
- Ccar_20455: acyl carrier protein [K02078]

## Modules complete in this genome
- beta-Oxidation, acyl-CoA synthesis (M00086)
- Fatty acid biosynthesis, initiation (M00082)
- Fatty acid biosynthesis, elongation (M00083)
